Target: Cox6a1
Organism: Mus musculus (translated from human by orthology)
Identifier: P43024
Protein name: Cytochrome c oxidase subunit 6A1, mitochondrial

Regulation collected from pathway and interaction resources:
- Nrf1 (Nuclear respiratory factor 1) induces transcription of Cox6a1 [ENCODE-proximal, ExTRI, GEREDB, TRRUST, DoRothEA confidence D; PMID 10773445, 15276212]
- Mef2a (Myocyte-specific enhancer factor 2A) induces transcription of Cox6a1 [ExTRI, TRRUST, DoRothEA confidence D; PMID 18222924]
- Yy1 (Transcriptional repressor protein YY1) induces transcription of Cox6a1 [TRRUST, DoRothEA confidence D; PMID 10773445]